MapMan bin: DNA damage response > DNA damage sensing and signalling > DNA damage checkpoint activation > 9-1-1 DNA damage sensor complex > component RAD9
Species: Elaeis guineensis
Database: MapMan bin assignment (PLAZA 5.0)
Identifier: 14.1.3.2.1
Parent bin: DNA damage response > DNA damage sensing and signalling > DNA damage checkpoint activation > 9-1-1 DNA damage sensor complex

Genes assigned to this bin (1):
- p5.00_sc00070_p0105
